1-deoxy-D-xylulose 5-phosphate biosynthesis in Mycolicibacterium parafortuitum

Class: Metabolic intermediate biosynthesis. Proteins placed by automatic annotation (unreviewed entries).

Sub-pathway: 1-deoxy-D-xylulose 5-phosphate from D-glyceraldehyde 3-phosphate and pyruvate
Step 1 of 1: 1-deoxy-D-xylulose-5-phosphate synthase (EC 2.2.1.7). Genes: dxs (MPP7335_03326, A0A375YKR4)
  D-glyceraldehyde 3-phosphate + pyruvate + H(+) = 1-deoxy-D-xylulose 5-phosphate + CO2 [RHEA:12605]
